Selenocompound metabolism - Amylibacter sp. IMCC11727
KEGG pathway amyl00450
Organism: Amylibacter sp. IMCC11727 (Prokaryotes > Bacteria > Alphaproteobacteria > Amylibacter)
The steps and any description are KEGG's general ones. This genome's genes are matched to them by orthology.
Only part of this genome's gene assignments is listed here.
Class: Metabolism > Metabolism of other amino acids

[Reactions]
  Selenohomocysteine => L-Selenomethionine. Selenohomocysteine + 5-Methyltetrahydropteroyltri-L-glutamate <=> L-Selenomethionine + Tetrahydropteroyltri-L-glutamate (R09365, EC 2.1.1.13). Catalysed by 5-methyltetrahydrofolate--homocysteine methyltransferase: bmt (QBD29_11425).
  L-Selenomethionine => Selenomethionyl-tRNA(Met). ATP + L-Selenomethionine + tRNA(Met) <=> AMP + Diphosphate + Selenomethionyl-tRNA(Met) (R04773, EC 6.1.1.10). Catalysed by methionyl-tRNA synthetase: metG (QBD29_11040).
  Selenite => Hydrogen selenide. Hydrogen selenide + 3 NADP+ + 3 H2O <=> Selenite + 3 NADPH + 5 H+ (R03596, EC 1.8.1.9). Catalysed by thioredoxin reductase (NADPH): trxB (QBD29_12925).
  Methylselenic acid => Methaneselenol. 2 NADPH + 2 H+ + Methylselenic acid <=> 2 NADP+ + 2 H2O + Methaneselenol (R09372, EC 1.8.1.9). Catalysed by thioredoxin reductase (NADPH): trxB.
